MapMan bin: RNA biosynthesis > RNA polymerase II-dependent transcription > transcription initiation > TFIIa basal transcription factor heterodimer > small subunit
Species: Helianthus annuus
Database: MapMan bin assignment (PLAZA 5.0)
Identifier: 15.3.3.1.2
Parent bin: RNA biosynthesis > RNA polymerase II-dependent transcription > transcription initiation > TFIIa basal transcription factor heterodimer

Genes assigned to this bin (4):
- HanXRQChr11g0353851
- HanXRQChr10g0277741
- HanXRQChr03g0063191
- HanXRQChr05g0143271
